echinocandin B biosynthesis in Penicillium solitum
Subsystem of Psolitum (Penicillium-GEMs), a genome-scale metabolic model of Penicillium solitum. It holds 6 reactions and 3 genes.
The model file names no subsystems; reactions are grouped by the subsystem or pathway that their identifiers have in BiGG, VMH, KEGG or MetaCyc, so a group may be only a fragment of its pathway.

reaction | equation | compartment | EC | gene rule | PMID
no name ENZRXN-23715 | ATP + L-ornithine + linoleyl-[acp] -> lineolate-L-ornithyl-[acp] + H+ + phosphate + ADP | CCO-CYTOSOL | - | PENSP10T00000000204 or PENSP10T00000004390 or PENSP10T00000004443 | -
exhinocandin synthetase | ATP + L-threonine + lineolate-L-ornithyl-[acp] -> phosphate + linoleoyl-L-ornithyl-L-threonyl-[acp] + H+ + ADP | CCO-CYTOSOL | - | PENSP10T00000000204 or PENSP10T00000004390 or PENSP10T00000004443 | -
no name ENZRXN-23717 | trans-4-hydroxy-L-proline + ATP + linoleoyl-L-ornithyl-L-threonyl-[acp] -> H+ + phosphate + lineolate-L-ornithine-L-threonine-trans-hydroxy-L-prolyl-[acp] + ADP | CCO-CYTOSOL | - | PENSP10T00000000204 or PENSP10T00000004390 or PENSP10T00000004443 | -
no name ENZRXN-23718 | ATP + 3-hydroxy-L-homotyrosine + lineolate-L-ornithine-L-threonine-trans-hydroxy-L-prolyl-[acp] -> lineolate-L-ornithine-L-threonine-trans-hydroxy-L-proline-3-hydroxy-L-homotyrosyl-[acp] + ADP + H+ + phosphate | CCO-CYTOSOL | - | PENSP10T00000000204 or PENSP10T00000004390 or PENSP10T00000004443 | -
no name ENZRXN-23719 | ATP + L-threonine + lineolate-L-ornithine-L-threonine-trans-hydroxy-L-proline-3-hydroxy-L-homotyrosyl-[acp] -> ADP + lineolate-L-ornithine-L-threonine-trans-hydroxy-L-proline-3-hydroxy-L-homotyrosine-L-threonyl-[acp] + phosphate + H+ | CCO-CYTOSOL | - | PENSP10T00000000204 or PENSP10T00000004390 or PENSP10T00000004443 | -
no name ENZRXN-23720 | 4-methyl-3-hydroxy-proline + ATP + lineolate-L-ornithine-L-threonine-trans-hydroxy-L-proline-3-hydroxy-L-homotyrosine-L-threonyl-[acp] -> lineolate-L-ornithine-L-threonine-trans-hydroxy-L-proline-3-hydroxy-L-homotyrosine-L-threonine-4-methyl-3-hydroxy-prolyl-[acp] + H+ + phosphate + ADP | CCO-CYTOSOL | - | PENSP10T00000000204 or PENSP10T00000004390 or PENSP10T00000004443 | -